Oxidative phosphorylation in Nocardia flavorosea

Class: Energy metabolism. Proteins placed by automatic annotation (unreviewed entries).

Member: cytochrome-c oxidase (EC 7.1.1.9). Genes: ctaD (HGA15_20080, A0A846YHB5), ctaD (HGA15_28570, A0A846YR33)
  4 Fe(II)-[cytochrome c] + O2 + 8 H(+)(in) = 4 Fe(III)-[cytochrome c] + 2 H2O + 4 H(+)(out) [RHEA:11436]
